Gemmobacter-aquarius (paromita98/RECONSTRUCTION-OF-GENOME-SCALE-METABOLIC-MODEL): (aminomethyl)phosphonate degradation
Organism: Paragemmobacter aquarius
7 reactions and 2 genes.

1. diphosphate phosphohydrolase (rxn00001_c0), EC 3.6.1.1
   H2O + PPi => 2 Phosphate + H+  (cytosol)

2. Triphosphate phosphohydrolase (rxn00106_c0), EC 3.6.1.1
   H2O + Triphosphate => PPi + Phosphate + H+  (cytosol)

3. ATP:ribose-1,5-bisphosphate phosphotransferase (rxn04651_c0), EC 2.7.4.23
   ATP + Ribose 1,5-bisphosphate <=> H+ + ADP + PRPP  (cytosol)

4. AMP:diphosphate phospho-D-ribosyltransferase (rxn00139_c0), EC 2.4.2.7
   Adenine + PRPP => PPi + H+ + AMP  (cytosol)
   Genes: NZ_CP028918_1_2395197_2395736

5. GMP:diphosphate 5-phospho-alpha-D-ribosyltransferase (rxn00915_c0), EC 2.4.2.22
   PRPP + Guanine => PPi + H+ + GMP  (cytosol)
   Genes: NZ_CP028918_1_1544379_1543876 or NZ_CP028918_1_2395197_2395736

6. 1-(5'-Phosphoribosyl)-5-amino-4-imidazolecarboxamide:pyrophosphate phosphoribosyltransferase (rxn03039_c0), EC 2.4.2.7
   PRPP + 5-Amino-4-imidazolecarboxyamide => PPi + H+ + AICAR  (cytosol)
   Genes: NZ_CP028918_1_2395197_2395736

7. adenine phosphoribosyltransferase (rxn12778_c0), EC 2.4.2.7
   PPi + H+ + AICAR <=> PRPP + C04051  (cytosol)
   Genes: NZ_CP028918_1_2395197_2395736

Genes: NZ_CP028918_1_2395197_2395736, NZ_CP028918_1_1544379_1543876